Pathway: Phosphonate and phosphinate metabolism - Apodemus sylvaticus (European woodmouse)
KEGG pathway asyl00440
Organism: Apodemus sylvaticus (European woodmouse) (Eukaryotes > Animals > Mammals > Rodents)
The steps and any description are KEGG's general ones. This genome's genes are matched to them by orthology.
Class: Metabolism > Metabolism of other amino acids

## Reactions
- 2-Aminoethylphosphonate => CMP-2-aminoethylphosphonate. CTP + 2-Aminoethylphosphonate <=> Diphosphate + CMP-2-aminoethylphosphonate (R04247, EC 2.7.7.14). Catalysed by ethanolamine-phosphate cytidylyltransferase: Pcyt2 (127694635).
- CMP-2-aminoethylphosphonate => Diacylglyceryl-2-aminoethylphosphonate. CMP-2-aminoethylphosphonate + 1,2-Diacyl-sn-glycerol <=> CMP + Diacylglyceryl-2-aminoethylphosphonate (R04920, EC 2.7.8.1). Catalysed by ethanolaminephosphotransferase: Selenoi (127687511); choline/ethanolamine phosphotransferase: Cept1 (127682838).
- N-Trimethyl-2-aminoethylphosphonate => CMP-N-trimethyl-2-aminoethylphosphonate. CTP + N-Trimethyl-2-aminoethylphosphonate <=> Diphosphate + CMP-N-trimethyl-2-aminoethylphosphonate (R02590, EC 2.7.7.15). Catalysed by choline-phosphate cytidylyltransferase: Pcyt1a (127665545), Pcyt1b (127674334).
- CMP-N-trimethyl-2-aminoethylphosphonate => Diacylglyceryl-N-trimethyl-2-aminoethylphosphonate. CMP-N-trimethyl-2-aminoethylphosphonate + 1,2-Diacyl-sn-glycerol <=> CMP + Diacylglyceryl-N-trimethyl-2-aminoethylphosphonate (R04922, EC 2.7.8.2). Catalysed by diacylglycerol cholinephosphotransferase: Chpt1 (127671095); choline/ethanolamine phosphotransferase: Cept1.
